One subsystem of 2740517.4 (emmamglass/ProbioticsAndWomensHealth), a genome-scale metabolic model of Pseudomonas urethralis: 6 reactions and 13 genes.
The model file names no subsystems; reactions are grouped by the subsystem or pathway that their identifiers have in BiGG, VMH, KEGG or MetaCyc, so a group may be only a fragment of its pathway.
Identifiers like bpla:bpln_1g14520 are KEGG genes, often of other species, which seem to stand in for this genome's matching genes.

1. Succinyl-CoA:citramalate CoA-transferase, EC 2.8.3.7
   Succinyl-CoA + S-Citramalate <=> Succinate + L-Citramalyl-CoA  (cytosol)
   Genes: bpla:bpln_1g14520 or bgo:BM43_2915 or bub:BW23_6275 or ppw:PputW619_3048 or cau:Caur_0178 or abq:ABAZ39_20990

2. Succinyl-CoA:citramalate CoA-transferase, EC 2.8.3.20, 2.8.3.7
   Itaconate + Succinyl-CoA <=> Itaconyl-CoA + Succinate  (cytosol)
   Genes: bpla:bpln_1g14520 or bgo:BM43_2915 or bub:BW23_6275 or ppw:PputW619_3048 or sufl:FIL70_18035 or abq:ABAZ39_20990

3. (3S)-Citramalyl-Coa Hydro-Lyase (Itaconyl-Coa-Forming), EC 4.2.1.56
   L-Citramalyl-CoA <=> H2O + Itaconyl-CoA  (cytosol)
   Genes: abas:ACPOL_0784 or ppw:PputW619_3045

4. Itaconate--CoA ligase (ADP-forming), EC 6.2.1.5
   ATP + CoA + Itaconate <=> ADP + Phosphate + Itaconyl-CoA  (cytosol)
   Genes: ppt:PPS_3586 or pmos:O165_014710

5. (3S)-Citramalyl-Coa Pyruvate-Lyase (Acetyl-Coa-Forming), EC 4.1.3.24, 4.1.3.25
   L-Citramalyl-CoA <=> Pyruvate + Acetyl-CoA  (cytosol)
   Genes: ppw:PputW619_3049

6. cis-Aconitate carboxy-lyase, EC 4.1.1.6
   H+ + cis-Aconitate => Itaconate + CO2  (cytosol)
   Genes: frp:AX769_07395

Subsystem: C5-Branched dibasic acid metabolism